One subsystem of Hypericibacter-adhaerens (paromita98/RECONSTRUCTION-OF-GENOME-SCALE-METABOLIC-MODEL), a genome-scale metabolic model of Hypericibacter adhaerens: 8 reactions and 6 genes.

- NAD + Glycolate -> H+ + Glyoxalate + NADH in the cytosol. Glycolate:NAD+ oxidoreductase (EC 1.1.1.26), encoded by NZ_CP042582_1_5851118_5852059. KEGG R00717; MetaNetX MNXR100331.
- Glyoxalate + L-Serine <-> Glycine + Hydroxypyruvate in the cytosol. L-Serine:glyoxylate aminotransferase (EC 2.6.1.45), no gene assigned. KEGG R00588; MetaNetX MNXR104361.
- H2O + Glycine + 5-10-Methylenetetrahydrofolate <-> L-Serine + Tetrahydrofolate in the cytosol. 5,10-Methylenetetrahydrofolate:glycine hydroxymethyltransferase (EC 2.1.2.1), encoded by NZ_CP042582_1_3033557_3032289. KEGG R00945; MetaNetX MNXR100142.
- L-Serine + H4MPT -> H2O + Glycine + 5,10-Methylenetetrahydromethanopterin in the cytosol. 5,10-methylenetetrahydromethanopterin:glycine hydroxymethyltransferase (EC 2.1.2.1), encoded by NZ_CP042582_1_3033557_3032289.
- NAD + Glycerate <-> H+ + NADH + Hydroxypyruvate in the cytosol. D-Glycerate:NAD+ 2-oxidoreductase (EC 1.1.1.26), encoded by NZ_CP042582_1_513256_512321. KEGG R01388; MetaNetX MNXR100325.
- ATP + Glycerate -> H+ + ADP + 2-Phospho-D-glycerate in the cytosol. ATP:(R)-glycerate 2-phosphotransferase (EC 2.7.1.165), encoded by NZ_CP042582_1_4464537_4465775. KEGG R08572; MetaNetX MNXR100329.
- Glycolate + Ubiquinone-8 -> Glyoxalate + Ubiquinol-8 in the cytosol. Glycolate oxidase (EC 1.1.99.14), encoded by NZ_CP042582_1_4474916_4473624 and NZ_CP042582_1_4477621_4476176.
- H+ + FAD + Glycolate -> Glyoxalate + FADH2 in the cytosol. Glycolate:(FAD) 2-oxidoreductase (EC 1.1.99.14), encoded by NZ_CP042582_1_4474916_4473624 and NZ_CP042582_1_4477621_4476176.

Subsystem: photorespiration III